nitric oxide biosynthesis II (mammals)

Organism: Camellia sinensis
Source: TeaCyc enzyme list, placed on PMN pathways by enzyme name (computationally predicted pathway/genome database)

Reaction steps:
1. 2 L-arginine + 3 NADPH + H+ + 4 dioxygen => 2 L-citrulline + 2 nitric oxide + 3 NADP+ + 4 H2O (EC 1.14.13.39; NITRIC-OXIDE-SYNTHASE-RXN)
   enzyme: nitric oxide synthase, encoded by CSS0032435, CSS0049205, CSS0038007, CSS0039271
   follows step 3
2. L-aspartate + L-citrulline + ATP => H+ + L-arginino-succinate + diphosphate + AMP (EC 6.3.4.5; ARGSUCCINSYN-RXN)
   enzyme: argininosuccinate synthase, encoded by CSS0002367, CSS0036065
3. L-arginino-succinate => L-arginine + fumarate (EC 4.3.2.1; ARGSUCCINLYA-RXN)
   enzyme: argininosuccinate lyase, encoded by CSS0028335

Genes (7): CSS0032435, CSS0049205, CSS0038007, CSS0039271, CSS0002367, CSS0036065, CSS0028335

Identifier: PWY-4983
Synonyms: L-citrulline-NO cycle; L-citrulline-nitric oxide cycle
Pathway class: L-arginine Degradation; Nitric Oxide Biosynthesis; L-arginine Biosynthesis
Evidence in the reference record: computational

Summary (from the reference record of this pathway):
General background: The metabolism of L-arginine comprises various pathways that overlap and interconnect with each other such as the arginine biosynthesis II (acetyl cycle), urea cycle and the citrulline-nitric oxide cycle (this pathway). Nitric oxide (NO), the main product of this cycle, has been established for some time as a unique type of biological messenger in animal cells [PMID 17513437]. Moreover, also plants have been shown to produce NO in a variety of biochemical and chemical processes. NO has been reported to play an important role in signal transduction pathways and is included in such vital physiological responses as modulation of hormonal, wounding and defense responses, and regulation of cell death [PMID 11286923] [PMID 15231269]. About the pathway: The biosynthesis of NO in both plants and animals is primarily catalyzed by nitric oxide synthase (NOS). The debate whether or not NOS exists and operates in plants is ongoing. However, a nitric oxide synthase (AtNOS1) producing NO while converting L-arginine to citrulline has been identified and partially characterized in Arabidopsis thaliana [PMID 14526079]. Nevertheless, the controversies about the enzyme [PMID 17030145] demands further investigation to shed light on biosynthesis and regulation of NO production in plants. Argininosuccinate synthetase (ASS, EC 6.3.4.5) catalyses the condensation of citrulline and aspartate to form argininosuccinate, the immediate precursor of arginine. This enzyme has not yet been identified in Arabidopsis thaliana but the presence of argininosuccinate in Arabidopsis substantiates the existence of the reaction. The final step, the reversible conversion of argininosuccinate to arginate and fumarate catalyzed by the argininosuccinate lyase has been demonstrated in Arabidopsis; the enzyme was partially purified and characterized from Arabidopsis leaves [PMID 17651442]. This enzyme, together with argininosuccinate synthetase is also constituent of the arginine biosynthesis and the urea cycle indicating the complex regulation of these pathways in plants.
